One subsystem of AGORA2 Escherichia coli ERR2221401, a genome-scale metabolic model of Escherichia coli ERR2221401, version 2.01: 19 reactions and 21 genes.

1. D-Fructose 1-Phosphate D-Glyceraldehyde-3-Phosphate-Lyase, EC 4.1.2.13
   D-Fructose 1-phosphate ⇌ Dihydroxyacetone phosphate + D-Glyceraldehyde  (cytosol)
   Genes: ERR2221401.contigs.RAST.CDS.2017

2. L-fuculose 1-phosphate aldolase, EC 4.1.2.17
   L-Fuculose 1-phosphate ⇌ Dihydroxyacetone phosphate + (S)-lactaldehyde  (cytosol)
   Genes: ERR2221401.contigs.RAST.CDS.3340 or ERR2221401.contigs.RAST.CDS.4506

3. Rhamnulose-1-phosphate aldolase, EC 4.1.2.19
   L-Rhamnulose 1-phosphate ⇌ Dihydroxyacetone phosphate + (S)-lactaldehyde  (cytosol)
   Genes: ERR2221401.contigs.RAST.CDS.511

4. L-fucose isomerase, EC 5.3.1.25
   L-fucose ⇌ L-fuculose  (cytosol)
   Genes: ERR2221401.contigs.RAST.CDS.3337

5. L-fuculokinase, EC 2.7.1.51
   ATP + L-fuculose → ADP + L-Fuculose 1-phosphate + H+  (cytosol)
   Genes: ERR2221401.contigs.RAST.CDS.3336

6. Hexokinase (D-Mannose:ATP), EC 2.7.1.1, 2.7.1.7
   ATP + D-Mannose → ADP + H+ + D-Mannose 6-phosphate  (cytosol)

7. Mannose-6-Phosphate Isomerase, EC 5.3.1.8
   D-Mannose 6-phosphate ⇌ D-Fructose 6-phosphate  (cytosol)
   Genes: ERR2221401.contigs.RAST.CDS.2462 or ERR2221401.contigs.RAST.CDS.885

8. mannitol-1-phosphate 5-dehydrogenase, EC 1.1.1.17
   D-Mannitol 1-phosphate + NAD+ ⇌ D-Fructose 6-phosphate + H+ + NADH  (cytosol)
   Genes: ERR2221401.contigs.RAST.CDS.1374

9. sorbitol-6-phosphate dehydrogenase, EC 1.1.1.140
   NAD+ + D-Sorbitol 6-phosphate ⇌ D-Fructose 6-phosphate + H+ + NADH  (cytosol)
   Genes: ERR2221401.contigs.RAST.CDS.2831 or ERR2221401.contigs.RAST.CDS.1031

10. Phosphomannomutase, EC 5.4.2.8
   D-Mannose 1-phosphate ⇌ D-Mannose 6-phosphate  (cytosol)
   Genes: ERR2221401.contigs.RAST.CDS.886 or ERR2221401.contigs.RAST.CDS.907

11. Mannose-1-Phosphate Guanylyltransferase (GDP), EC 2.7.7.22
   GDP + H+ + D-Mannose 1-phosphate → GDP-alpha-D-mannose(2-) + phosphate  (cytosol)
   Genes: ERR2221401.contigs.RAST.CDS.885

12. GDP-D-Mannose Dehydratase, EC 4.2.1.47
   GDP-alpha-D-mannose(2-) → GDP-4-dehydro-6-deoxy-alpha-D-mannose(2-) + H2O  (cytosol)
   Genes: ERR2221401.contigs.RAST.CDS.881

13. GDP-L-Fucose Synthase, EC 1.1.1.271
   GDP-4-dehydro-6-deoxy-alpha-D-mannose(2-) + H+ + NADPH → GDP-L-fucose(2-) + NADP+  (cytosol)
   Genes: ERR2221401.contigs.RAST.CDS.882

14. Alpha-galactosidase (EC 3.2.1.22)
   H2O + mannotriose (beta-1,4) ⇌ D-Galactose + Melibiose  (cytosol)
   Genes: ERR2221401.contigs.RAST.CDS.2732

15. L-rhamnose isomerase, EC 5.3.1.14
   L-Rhamnose ⇌ L-Rhamnulose  (cytosol)
   Genes: ERR2221401.contigs.RAST.CDS.510

16. rhamnulokinase, EC 2.7.1.5
   ATP + L-Rhamnulose → ADP + H+ + L-Rhamnulose 1-phosphate  (cytosol)
   Genes: ERR2221401.contigs.RAST.CDS.509

17. L-sorbose 1-phosphate reductase, EC 1.1.1.-
   NADPH + L-Sorbose 1-phosphate ⇌ NADP+ + D-Sorbitol 6-phosphate  (cytosol)
   Genes: ERR2221401.contigs.RAST.CDS.2836

18. xylose isomerase, EC 5.3.1.5
   D-glucose ⇌ D-Fructose  (cytosol)
   Genes: ERR2221401.contigs.RAST.CDS.395

19. Hexokinase (D-Fructose:ATP), EC 2.7.1.1, 2.7.1.4
   ATP + D-Fructose → ADP + D-Fructose 6-phosphate + H+  (cytosol)
   Genes: ERR2221401.contigs.RAST.CDS.4279

Subsystem: Fructose and mannose metabolism